Organism: Undibacter mobilis. Proteins placed by automatic annotation (unreviewed entries).

Member: glucosamine-1-phosphate N-acetyltransferase (EC 2.3.1.157); UDP-N-acetylglucosamine diphosphorylase (EC 2.7.7.23). Genes: glmU (DXH78_18075, A0A371B0Y7)
  alpha-D-glucosamine 1-phosphate + acetyl-CoA = N-acetyl-alpha-D-glucosamine 1-phosphate + CoA + H(+) [RHEA:13725]
  N-acetyl-alpha-D-glucosamine 1-phosphate + UTP + H(+) = UDP-N-acetyl-alpha-D-glucosamine + diphosphate [RHEA:13509]
Member: UDP-3-O-(3-hydroxymyristoyl)glucosamine N-acyltransferase (EC 2.3.1.191). Genes: lpxD (DXH78_18570, A0A371B0Y5)
  a UDP-3-O-[(3R)-3-hydroxyacyl]-alpha-D-glucosamine + a (3R)-hydroxyacyl-[ACP] = a UDP-2-N,3-O-bis[(3R)-3-hydroxyacyl]-alpha-D-glucosamine + holo-[ACP] + H(+) [RHEA:53836]

Pathway: LPS lipid A biosynthesis (bacterial outer membrane biogenesis) in Undibacter mobilis.
